Photosystem I in Candidatus Chazhemtobacterium aquaticus

Genome GCF_009936135.1 (Other_Bacteria); 1 of 17 orthologous groups present.

- Ycf37, Photosystem I assembly protein Ycf37, contains TPR repeats (COG5714): MICH65_RS03635 (WP_161932052.1, 260 aa)
Not found in this genome: PsaA (COG5701), PsaB (COG5702), PsaC (COG5703), PsaD (COG5704), PsaE (COG5705), PsaF (COG5706), PsaI (COG5707), PsaJ (COG5708), PsaK (COG5709), PsaL (COG5710), PsaM (COG5711), Ycf4 (COG5712), Ycf3 (COG5713), Ycf33 (COG5715), LHCA5 (COG5743), PsaX (COG5745)
